Organism: Mus musculus
Source: Rat Genome Database Pathway Ontology annotations
Evidence codes: ISO sequence orthology

Genes annotated directly (11):
- Cbl (Cbl proto-oncogene): ISO PMID:18175071
- Crkl (Crk like proto-oncogene, adaptor protein): ISO PMID:14685170
- Gab1 (growth factor receptor bound protein 2-associated protein 1): ISO PMID:14685170; ISO PMID:18175071
- Grb2 (growth factor receptor bound protein 2): ISO PMID:14685170; ISO PMID:18175071
- Hgf: ISO PMID:14685170; ISO PMID:18175071
- Met (met proto-oncogene, receptor tyrosine kinase): ISO PMID:14685170; ISO PMID:17065554; ISO PMID:18175071
- Pik3r1 (phosphoinositide-3-kinase regulatory subunit 1): ISO PMID:14685170; ISO PMID:18175071
- Plcg1 (phospholipase C, gamma 1): ISO PMID:14685170; ISO PMID:18175071
- Ptpn11 (protein tyrosine phosphatase, non-receptor type 11): ISO PMID:14685170; ISO PMID:18175071
- Shc1 (src homology 2 domain-containing transforming protein C1): ISO PMID:14685170; ISO PMID:18175071
- Src (src proto-oncogene, non-receptor tyrosine kinase): ISO PMID:14685170; ISO PMID:18175071

Pathway: scatter factor/hepatocyte growth factor signaling pathway
Scatter factor/hepatocyte growth factor signaling impacts on various biological processes such as proliferation and survival, morphogenesis and motility. SF/HGF and its receptor c-Met have also been implicated in tumor growth and angiogenesis.
Identifier: PW:0000578
Parent terms: is a growth factor signaling pathway
Child terms with annotated genes: altered scatter factor/hepatocyte growth factor signaling pathway (1)
